Selenocysteinyl-tRNA(Sec) biosynthesis in Equus asinus

Class: Aminoacyl-tRNA biosynthesis. Proteins placed by automatic annotation (unreviewed entries).

Sub-pathway: L-seryl-tRNA(Sec) from L-serine and tRNA(Sec)
Step 1 of 1: serine--tRNA ligase (EC 6.1.1.11). Genes: SARS1 (A0A8C4L3V1), SARS2 (A0A8C4MWI6)
  tRNA(Ser) + L-serine + ATP = L-seryl-tRNA(Ser) + AMP + diphosphate + H(+) [RHEA:12292]
  tRNA(Sec) + L-serine + ATP = L-seryl-tRNA(Sec) + AMP + diphosphate + H(+) [RHEA:42580]

Sub-pathway: selenocysteinyl-tRNA(Sec) from L-seryl-tRNA(Sec) (archaeal/eukaryal route)
Step 2 of 2: O-phospho-L-seryl-tRNA(Sec):L-selenocysteinyl-tRNA synthase (EC 2.9.1.2). Genes: SEPSECS (A0A8C4LHU9)
  O-phospho-L-seryl-tRNA(Sec) + selenophosphate + H2O = L-selenocysteinyl-tRNA(Sec) + 2 phosphate [RHEA:25041]

Not placed at a step:
Other members. Genes: SARS2 (A0A8C4MMM5)
